Organism: Canis lupus familiaris

Ligands in cell-cell communication lists:
EFNA1: listed by ConnectomeDB2025; inferred from the human pair; PMID 22568954, 8755474
EFNA2: listed by ConnectomeDB2025; inferred from the human pair; PMID 22568954
EFNA3: listed by ConnectomeDB2025; inferred from the human pair; PMID 22568954
EFNA4: listed by ConnectomeDB2025; inferred from the human pair; PMID 22568954, 8755474
EFNA5: listed by ConnectomeDB2025; inferred from the human pair; PMID 22568954
EFNB2: listed by ConnectomeDB2025; inferred from the human pair; PMID 10648835

Receptor: EPHA6